Pathway: Phosphotransferase system (PTS) - Streptomyces chromofuscus
KEGG pathway schf02060
Organism: Streptomyces chromofuscus (Prokaryotes > Bacteria > Actinomycetota > Streptomyces)
Derived from the reference map by orthology, which does not show that the pathway is active here.
Only part of this genome's gene assignments is listed here.
Class: Environmental Information Processing > Membrane transport

Interactions and regulation (reference wiring, genes placed by orthology)
  Key: -> activation, -| inhibition, => induced expression, =| repressed expression, --- binding, -+- dissociation, ..> indirect effect, -/- lost interaction, ... state change.
  D-Glucose is linked to IPT68_06020 [crr] (relation type not given)
  IPT68_06020 [crr] is linked to D-Glucose 6-phosphate (relation type not given)
  pfkB is linked to beta-D-Fructose 1,6-bisphosphate (relation type not given)
  N-Acetyl-D-glucosamine is linked to IPT68_14090 [nagE]/IPT68_14095 [nagE] (relation type not given)
  IPT68_14090 [nagE]/IPT68_14095 [nagE] is linked to N-Acetyl-D-glucosamine 6-phosphate (relation type not given)
  Maltose/D-Glucose is linked to IPT68_06020 [crr] (relation type not given)
  IPT68_06020 [crr] is linked to Maltose 6'-phosphate/D-Glucose 6-phosphate (relation type not given)
  Sucrose is linked to IPT68_16490 [scrA] (relation type not given)
  IPT68_16490 [scrA] is linked to Sucrose 6-phosphate (relation type not given)
  Arbutin/Salicin/Cellobiose is linked to IPT68_06020 [crr] (relation type not given)
  IPT68_06020 [crr] is linked to Arbutin 6-phosphate/Salicin 6-phosphate/6-Phospho-beta-D-glucosyl-(1,4)-D-glucose (relation type not given)
  alpha,alpha-Trehalose is linked to IPT68_06020 [crr] (relation type not given)
  IPT68_06020 [crr] is linked to alpha,alpha'-Trehalose 6-phosphate (relation type not given)
  N-Acetylmuramate is linked to IPT68_06020 [crr] (relation type not given)
  IPT68_06020 [crr] is linked to N-Acetylmuramic acid 6-phosphate (relation type not given)

Genes
  pfkB (IPT68_15740): 1-phosphofructokinase [K00882; EC 2.7.1.56]
  IPT68_15735: PTS sugar transporter subunit IIA [K02770; EC 2.7.1.202]
  IPT68_06020: PTS glucose transporter subunit IIA [K02777; EC 2.7.1.-]
  IPT68_14090: PTS transporter subunit EIIC [K02804; EC 2.7.1.193]
  IPT68_14095: PTS transporter subunit EIIC [K02804; EC 2.7.1.193]
  IPT68_16490: PTS transporter subunit EIIC [K02810; EC 2.7.1.211]
  ptsP (IPT68_06025): phosphoenolpyruvate--protein phosphotransferase [K08483; EC 2.7.3.9]
